Type II secretion/Type IV pili in Candidatus Niyogibacteria bacterium

Genome GCA_016432485.1 (Other_Bacteria); 11 of 27 orthologous groups present.

- FimT, Type IV pilus assembly protein FimT or FimU (COG4970): HYY55_03330 (QQG45983.1, 149 aa), HYY55_04280 (QQG46147.1, 185 aa)
- GspE, Type II secretion system/type IV pilus assembly ATPase GspE/PulE/PilB (COG2804): HYY55_02945 (QQG45913.1, 554 aa), HYY55_03320 (QQG45981.1, 583 aa), HYY55_04245 (QQG46140.1, 570 aa)
- GspF, Type II secretion system/type IV pilus membrane platform protein GspF/PulF/PilC (COG1459): HYY55_03325 (QQG45982.1, 403 aa), HYY55_04265 (QQG46144.1, 402 aa)
- GspL, Type II secretion system/type IV pilus alignment protein GspL/PulL/PilM (COG4972): HYY55_03350 (QQG45987.1, 372 aa), HYY55_04225 (QQG46136.1, 378 aa)
- GspM, Type II secretion system/type IV pilus alignment protein GspM/PulM/PilN (COG3166): HYY55_03355 (QQG45988.1, 185 aa), HYY55_04230 (QQG46137.1, 185 aa)
- GspO, Type II secretion system/type IV prepilin peptidase GspO/PulO/PilD (COG1989): HYY55_04275 (QQG46146.1, 268 aa)
- GspO, Type II secretion system/type IV prepilin peptidase GspO/PulO/PilD (COG2165): HYY55_04250 (QQG46141.1, 149 aa), HYY55_04270 (QQG46145.1, 170 aa), HYY55_04285 (QQG46148.1, 174 aa)
- PulJ, Type II secretion system protein PulJ/XcpW (COG4795): HYY55_04290 (QQG46149.1, 182 aa)
- PilO, Type II secretion system/type IV pilus alignment protein PilO (COG3167): HYY55_03360 (QQG45989.1, 170 aa), HYY55_04235 (QQG46138.1, 167 aa)
- PilF, Type IV pilus assembly pilotin PilF, contains TPR repeats (COG3063): HYY55_02340 (QQG45803.1, 790 aa)
- PilT, Type IV pilus retraction ATPase PilT/PilU (COG2805): HYY55_04260 (QQG46143.1, 356 aa)
Not found in this genome: EpsS (COG6003), GspC (COG3031), GspD (COG1450), GspN (COG6001), GspS (COG6002), ComE (COG4796), FimV (COG3170), PilA (COG4969), PilE (COG4968), PilJ (COG6004), PilV (COG4967), PilW (COG4966), PilX (COG4726), PilY1 (COG3419), PilX2 (COG6006), PilY2 (COG6005)
